Ligand: K4CXW2
Organism: Solanum lycopersicum

Receptors in cell-cell communication lists:
1. K4B7J8: listed by PlantPhoneDB; from orthologs
2. K4BCG2: listed by PlantPhoneDB; from orthologs
3. K4BX68: listed by PlantPhoneDB; from orthologs
4. K4BX69: listed by PlantPhoneDB; from orthologs
5. K4BX70: listed by PlantPhoneDB; from orthologs
6. K4BX72: listed by PlantPhoneDB; from orthologs
7. K4BX73: listed by PlantPhoneDB; from orthologs
8. K4CRE6: listed by PlantPhoneDB; from orthologs
9. K4CRU7: listed by PlantPhoneDB; from orthologs
10. K4CRU8: listed by PlantPhoneDB; from orthologs
11. K4CRU9: listed by PlantPhoneDB; from orthologs
12. K4CRV0: listed by PlantPhoneDB; from orthologs
13. K4CRZ6: listed by PlantPhoneDB; from orthologs
14. K4D1Z5: listed by PlantPhoneDB; from orthologs
15. K4DAS1: listed by PlantPhoneDB; from orthologs